Organism: Eragrostis tef
Source: PlantRegMap (part 1 of 2)
Method: promoter scan with the factor's binding motif, no further support

Genes with the motif in their promoter (938):
maker-scaffold1026-snap-gene-0.27, maker-scaffold10335-snap-gene-0.12, maker-scaffold7347-snap-gene-1.47, maker-scaffold3958-augustus-gene-0.28, maker-scaffold6146-augustus-gene-0.23, maker-scaffold8230-augustus-gene-0.12, maker-scaffold146-snap-gene-0.38, snap_masked-scaffold2658-abinit-gene-0.15, maker-scaffold5494-snap-gene-0.35, maker-scaffold3711-augustus-gene-0.26, snap_masked-scaffold3901-abinit-gene-0.22, maker-scaffold6447-snap-gene-0.30, snap_masked-scaffold4687-abinit-gene-1.32, maker-scaffold8798-snap-gene-0.22, maker-scaffold225-augustus-gene-0.36, maker-scaffold1726-snap-gene-0.29, maker-scaffold5062-snap-gene-1.26, maker-scaffold7931-augustus-gene-0.30, maker-scaffold4305-augustus-gene-0.38, maker-scaffold1083-augustus-gene-0.24, maker-scaffold4795-snap-gene-0.34, augustus_masked-scaffold553-abinit-gene-6.2, snap_masked-scaffold3091-abinit-gene-1.16, maker-scaffold111-snap-gene-1.22, maker-scaffold3312-snap-gene-0.34,
maker-scaffold10187-augustus-gene-0.38, maker-scaffold746-snap-gene-0.55, maker-scaffold21638-snap-gene-0.5, maker-scaffold2617-augustus-gene-0.54, maker-scaffold7689-augustus-gene-0.51, maker-scaffold16927-augustus-gene-0.10, maker-scaffold1313-augustus-gene-1.34, maker-scaffold10493-augustus-gene-0.9, maker-scaffold4627-augustus-gene-0.34, maker-scaffold12302-augustus-gene-0.20, maker-scaffold4647-snap-gene-0.33, maker-scaffold2878-snap-gene-1.37, maker-scaffold4686-augustus-gene-0.26, maker-scaffold1004-snap-gene-0.47, maker-scaffold4380-augustus-gene-2.23, maker-scaffold6031-snap-gene-0.68, snap_masked-scaffold2596-abinit-gene-0.14, maker-scaffold35-augustus-gene-0.26, maker-scaffold4945-snap-gene-0.58, maker-scaffold3285-augustus-gene-1.28, maker-scaffold10266-snap-gene-0.16, maker-scaffold2848-augustus-gene-0.26, maker-scaffold4286-snap-gene-0.27, maker-scaffold1487-snap-gene-0.31, maker-scaffold1067-snap-gene-1.45,
maker-scaffold2409-augustus-gene-0.24, maker-scaffold11235-snap-gene-0.12, maker-scaffold3701-snap-gene-0.45, maker-scaffold15813-augustus-gene-0.15, maker-scaffold4589-snap-gene-0.38, maker-scaffold738-snap-gene-2.54, maker-scaffold1622-snap-gene-0.37, maker-scaffold1051-augustus-gene-0.63, maker-scaffold2812-snap-gene-0.27, maker-scaffold3365-augustus-gene-1.34, maker-scaffold2868-snap-gene-0.42, augustus_masked-scaffold2718-abinit-gene-0.3, maker-scaffold8886-snap-gene-0.25, maker-scaffold1136-augustus-gene-1.14, augustus_masked-scaffold7351-abinit-gene-0.2, maker-scaffold1173-snap-gene-0.40, maker-scaffold389-snap-gene-1.49, augustus_masked-scaffold116-abinit-gene-0.14, maker-scaffold464-snap-gene-0.12, snap_masked-scaffold6775-abinit-gene-0.36, maker-scaffold5579-snap-gene-0.22, maker-scaffold48-snap-gene-3.60, augustus_masked-scaffold109-abinit-gene-0.7, maker-scaffold2860-augustus-gene-0.21, snap_masked-scaffold6458-abinit-gene-0.7,
maker-scaffold3668-snap-gene-1.51, maker-scaffold7075-augustus-gene-0.20, maker-scaffold3579-snap-gene-1.35, snap_masked-scaffold4443-abinit-gene-0.23, maker-scaffold4928-snap-gene-0.33, maker-scaffold9975-augustus-gene-0.42, augustus_masked-scaffold1326-abinit-gene-0.2, snap_masked-scaffold1984-abinit-gene-0.15, snap_masked-scaffold3806-abinit-gene-0.5, snap_masked-scaffold7863-abinit-gene-0.5, augustus_masked-scaffold5619-abinit-gene-0.9, maker-scaffold21396-snap-gene-0.23, maker-scaffold9251-snap-gene-0.13, maker-scaffold3907-snap-gene-0.36, maker-scaffold565-augustus-gene-1.6, snap_masked-scaffold321-abinit-gene-0.8, maker-scaffold36-snap-gene-0.40, maker-scaffold1658-augustus-gene-0.45, maker-scaffold2320-augustus-gene-0.43, maker-scaffold1683-snap-gene-0.44, augustus_masked-scaffold1079-abinit-gene-0.3, maker-scaffold18099-augustus-gene-0.7, maker-scaffold12260-snap-gene-0.5, maker-scaffold460-snap-gene-0.35, augustus_masked-scaffold4644-abinit-gene-1.0,
snap_masked-C8473773-abinit-gene-0.1, snap_masked-scaffold6881-abinit-gene-1.9, maker-scaffold1649-snap-gene-1.47, maker-scaffold5087-augustus-gene-1.23, maker-scaffold773-augustus-gene-0.29, snap_masked-scaffold3936-abinit-gene-0.17, maker-scaffold1455-snap-gene-0.28, maker-scaffold902-augustus-gene-0.42, maker-scaffold4397-augustus-gene-0.24, snap_masked-scaffold4349-abinit-gene-3.18, snap_masked-scaffold2003-abinit-gene-2.13, maker-scaffold1052-snap-gene-1.53, maker-scaffold100-augustus-gene-0.29, maker-scaffold5002-snap-gene-2.14, maker-scaffold1910-augustus-gene-1.11, maker-scaffold21-augustus-gene-4.44, maker-scaffold7016-augustus-gene-0.5, maker-scaffold3636-snap-gene-0.12, maker-scaffold785-snap-gene-0.13, maker-scaffold6055-snap-gene-0.7, maker-scaffold8421-augustus-gene-0.25, augustus_masked-scaffold3194-abinit-gene-0.7, augustus_masked-scaffold4340-abinit-gene-0.2, maker-scaffold3579-augustus-gene-1.28, maker-scaffold333-snap-gene-0.34,
maker-scaffold8193-augustus-gene-0.20, maker-scaffold5306-augustus-gene-1.33, maker-scaffold5372-augustus-gene-0.26, snap_masked-scaffold517-abinit-gene-0.10, maker-scaffold2546-augustus-gene-0.25, maker-scaffold2086-snap-gene-0.35, maker-scaffold3866-augustus-gene-0.41, maker-scaffold7549-snap-gene-0.32, maker-scaffold4802-snap-gene-0.56, maker-scaffold6306-augustus-gene-0.36, maker-scaffold5331-augustus-gene-1.24, augustus_masked-scaffold10781-abinit-gene-0.2, snap_masked-scaffold355-abinit-gene-0.20, maker-scaffold4755-snap-gene-0.33, maker-scaffold2380-augustus-gene-1.34, snap_masked-scaffold2662-abinit-gene-3.5, maker-scaffold455-augustus-gene-0.26, maker-scaffold8490-augustus-gene-0.13, maker-scaffold4919-snap-gene-0.53, maker-scaffold3835-snap-gene-0.35, augustus_masked-scaffold10048-abinit-gene-0.6, maker-scaffold48-augustus-gene-3.43, maker-scaffold1523-augustus-gene-3.42, snap_masked-scaffold4327-abinit-gene-0.24, maker-scaffold1811-snap-gene-0.34,
maker-scaffold2596-snap-gene-0.33, maker-scaffold5600-snap-gene-1.48, maker-scaffold252-snap-gene-1.16, augustus_masked-scaffold18198-abinit-gene-0.3, augustus_masked-scaffold2469-abinit-gene-0.1, maker-scaffold3581-augustus-gene-0.23, maker-scaffold2090-augustus-gene-0.10, maker-scaffold1430-snap-gene-0.37, maker-scaffold2400-augustus-gene-2.38, maker-scaffold4797-snap-gene-1.19, maker-scaffold3496-snap-gene-1.28, maker-scaffold4872-snap-gene-0.23, maker-scaffold3705-snap-gene-1.61, maker-scaffold109-snap-gene-0.35, maker-scaffold2938-snap-gene-2.17, maker-scaffold105-augustus-gene-1.49, maker-scaffold548-augustus-gene-0.32, maker-scaffold502-snap-gene-0.36, maker-scaffold2326-augustus-gene-1.44, maker-scaffold2754-augustus-gene-0.34, maker-scaffold1639-snap-gene-1.23, maker-scaffold2890-snap-gene-0.33, maker-scaffold27-snap-gene-0.29, snap_masked-scaffold4531-abinit-gene-0.14, maker-scaffold932-augustus-gene-0.31,
maker-scaffold1052-snap-gene-0.44, maker-scaffold1518-augustus-gene-0.32, maker-scaffold9182-augustus-gene-0.42, maker-scaffold562-snap-gene-0.38, maker-scaffold3685-snap-gene-1.61, maker-scaffold1274-augustus-gene-0.34, maker-scaffold16893-augustus-gene-0.6, maker-scaffold7242-augustus-gene-0.19, maker-scaffold9774-augustus-gene-0.18, maker-scaffold4892-augustus-gene-0.43, maker-scaffold2192-augustus-gene-1.37, maker-scaffold2209-augustus-gene-0.27, maker-scaffold3190-augustus-gene-0.29, maker-scaffold2383-snap-gene-1.31, maker-scaffold1614-snap-gene-0.19, augustus_masked-scaffold4443-abinit-gene-0.0, maker-scaffold6039-snap-gene-0.35, maker-scaffold627-augustus-gene-0.37, maker-scaffold2426-snap-gene-2.19, maker-scaffold1518-snap-gene-0.41, maker-scaffold4493-augustus-gene-1.16, maker-scaffold4426-augustus-gene-0.21, augustus_masked-scaffold1101-abinit-gene-0.7, augustus_masked-scaffold2457-abinit-gene-0.0, maker-scaffold4577-augustus-gene-0.12,
snap_masked-scaffold3196-abinit-gene-0.17, maker-scaffold6823-augustus-gene-0.34, maker-scaffold8624-snap-gene-0.22, maker-scaffold2566-augustus-gene-1.51, augustus_masked-scaffold3858-abinit-gene-0.6, maker-scaffold3312-augustus-gene-1.28, augustus_masked-scaffold10720-abinit-gene-0.8, snap_masked-scaffold9860-abinit-gene-0.12, maker-scaffold3346-augustus-gene-0.19, maker-scaffold4205-augustus-gene-0.26, augustus_masked-scaffold12004-abinit-gene-0.0, maker-scaffold7402-augustus-gene-0.28, maker-scaffold13177-snap-gene-0.41, maker-scaffold5042-augustus-gene-0.44, snap_masked-scaffold565-abinit-gene-0.7, maker-scaffold13854-snap-gene-0.13, snap_masked-scaffold6146-abinit-gene-0.14, maker-scaffold2729-augustus-gene-0.41, maker-scaffold1456-snap-gene-0.19, snap_masked-scaffold13341-abinit-gene-0.4, maker-scaffold3096-augustus-gene-0.25, maker-scaffold3829-augustus-gene-1.45, snap_masked-scaffold1894-abinit-gene-0.15, snap_masked-scaffold155-abinit-gene-0.25, maker-scaffold547-augustus-gene-1.38,
augustus_masked-C8470759-abinit-gene-0.0, maker-scaffold512-snap-gene-1.52, snap_masked-scaffold4486-abinit-gene-0.16, maker-scaffold2088-augustus-gene-1.7, maker-scaffold2913-augustus-gene-5.13, maker-scaffold9653-augustus-gene-0.13, maker-scaffold6035-snap-gene-0.10, maker-scaffold4595-snap-gene-1.37, maker-scaffold1948-augustus-gene-0.35, maker-scaffold10167-augustus-gene-0.7, snap_masked-scaffold2321-abinit-gene-0.21, maker-scaffold4013-snap-gene-0.38, snap_masked-scaffold1822-abinit-gene-1.30, maker-scaffold1108-augustus-gene-0.19, maker-scaffold2615-augustus-gene-2.36, maker-scaffold10715-snap-gene-0.3, maker-scaffold3651-snap-gene-0.31, maker-scaffold159-snap-gene-4.30, maker-scaffold252-augustus-gene-0.33, maker-scaffold7009-augustus-gene-2.29, maker-scaffold957-snap-gene-0.45, maker-scaffold4076-augustus-gene-0.39, maker-scaffold5506-augustus-gene-0.40, maker-scaffold269-augustus-gene-2.60, maker-scaffold2893-augustus-gene-0.33,
maker-scaffold1946-augustus-gene-1.60, maker-scaffold895-snap-gene-1.67, maker-scaffold6644-augustus-gene-0.10, maker-scaffold11270-augustus-gene-0.27, maker-scaffold10559-snap-gene-0.37, maker-scaffold2229-snap-gene-1.41, maker-scaffold498-snap-gene-0.36, maker-scaffold11800-augustus-gene-0.14, maker-scaffold5482-snap-gene-1.65, maker-scaffold2985-augustus-gene-0.18, maker-scaffold1387-augustus-gene-0.32, maker-scaffold4122-snap-gene-0.40, maker-scaffold401-augustus-gene-1.32, snap_masked-scaffold364-abinit-gene-0.23, maker-scaffold4453-snap-gene-0.42, maker-scaffold5850-snap-gene-0.12, maker-scaffold47-augustus-gene-0.13, maker-scaffold9483-snap-gene-0.39, augustus_masked-scaffold1050-abinit-gene-0.10, maker-scaffold6101-augustus-gene-0.15, maker-scaffold1327-augustus-gene-1.34, snap_masked-scaffold875-abinit-gene-0.12, maker-scaffold4940-augustus-gene-0.28, maker-scaffold5973-augustus-gene-0.28, augustus_masked-scaffold2419-abinit-gene-0.0,
maker-scaffold2984-augustus-gene-0.25, augustus_masked-scaffold2397-abinit-gene-2.5, maker-scaffold203-snap-gene-0.33, maker-scaffold786-augustus-gene-0.27, augustus_masked-scaffold7338-abinit-gene-0.6, maker-scaffold3818-snap-gene-0.32, maker-scaffold5780-snap-gene-1.78, augustus_masked-scaffold10605-abinit-gene-0.7, augustus_masked-scaffold2953-abinit-gene-0.0, maker-scaffold2019-snap-gene-0.42, maker-scaffold17078-augustus-gene-0.12, maker-scaffold3908-snap-gene-0.45, maker-scaffold404-snap-gene-6.38, maker-scaffold1795-augustus-gene-1.42, maker-scaffold1622-augustus-gene-0.33, maker-scaffold4033-snap-gene-0.45, snap_masked-scaffold4725-abinit-gene-1.28, maker-scaffold5224-snap-gene-0.28, maker-scaffold714-snap-gene-1.54, maker-scaffold10611-augustus-gene-1.11, maker-scaffold3183-augustus-gene-0.41, augustus_masked-scaffold2444-abinit-gene-0.3, maker-scaffold2104-augustus-gene-0.24, augustus_masked-scaffold1015-abinit-gene-0.1, snap_masked-scaffold5322-abinit-gene-1.28,
snap_masked-scaffold3014-abinit-gene-0.16, snap_masked-scaffold9912-abinit-gene-0.10, maker-scaffold404-augustus-gene-0.39, maker-scaffold7888-snap-gene-0.14, maker-scaffold6284-augustus-gene-0.29, maker-scaffold2711-augustus-gene-1.23, maker-scaffold8935-snap-gene-0.18, maker-scaffold4255-augustus-gene-0.31, maker-scaffold3086-snap-gene-0.22, maker-scaffold940-snap-gene-1.34, maker-scaffold599-augustus-gene-1.33, maker-scaffold2840-augustus-gene-1.42, maker-scaffold3250-augustus-gene-1.23, maker-scaffold8604-augustus-gene-0.12, maker-scaffold3065-snap-gene-0.24, augustus_masked-scaffold6577-abinit-gene-0.1, augustus_masked-scaffold1104-abinit-gene-0.3, snap_masked-scaffold8133-abinit-gene-0.13, maker-scaffold7328-snap-gene-0.22, maker-scaffold1011-snap-gene-0.29, maker-scaffold1341-snap-gene-1.44, maker-scaffold1628-snap-gene-1.63, maker-scaffold118-augustus-gene-0.25, maker-scaffold714-augustus-gene-1.42, maker-scaffold1083-snap-gene-2.31,
maker-scaffold305-snap-gene-0.30, snap_masked-scaffold1726-abinit-gene-0.16, augustus_masked-scaffold3805-abinit-gene-0.8, maker-scaffold21919-snap-gene-0.4, augustus_masked-scaffold1889-abinit-gene-0.16, maker-scaffold6642-snap-gene-0.45, augustus_masked-scaffold5985-abinit-gene-0.5, augustus_masked-scaffold3349-abinit-gene-0.9, maker-scaffold1934-snap-gene-1.63, maker-scaffold3634-augustus-gene-0.36, snap_masked-scaffold1186-abinit-gene-1.11, maker-scaffold2972-snap-gene-1.58, maker-scaffold3785-augustus-gene-0.40, maker-scaffold10152-snap-gene-0.12, maker-scaffold990-snap-gene-0.46, maker-scaffold2042-augustus-gene-0.38, maker-scaffold585-augustus-gene-0.31, augustus_masked-scaffold2545-abinit-gene-1.0, maker-scaffold326-snap-gene-1.53, maker-scaffold11442-snap-gene-0.4, maker-scaffold6645-augustus-gene-0.17, snap_masked-scaffold3009-abinit-gene-0.14, maker-scaffold4687-augustus-gene-2.41, maker-scaffold1641-snap-gene-0.42, maker-scaffold750-snap-gene-1.46,
maker-scaffold447-snap-gene-0.21, augustus_masked-scaffold7707-abinit-gene-1.2, snap_masked-scaffold3749-abinit-gene-0.18, maker-scaffold3946-augustus-gene-0.12, maker-scaffold5286-augustus-gene-0.51, augustus_masked-scaffold2756-abinit-gene-0.2, maker-scaffold4278-augustus-gene-1.49, maker-scaffold30-snap-gene-0.32, snap_masked-scaffold895-abinit-gene-0.23, maker-scaffold1052-snap-gene-0.37, maker-scaffold21951-augustus-gene-0.1, snap_masked-scaffold3206-abinit-gene-1.15, maker-scaffold9493-snap-gene-0.17, maker-scaffold3151-snap-gene-0.27, maker-scaffold710-augustus-gene-0.28, maker-scaffold2728-snap-gene-0.23, maker-scaffold4446-augustus-gene-0.8, maker-scaffold1514-augustus-gene-0.33, maker-scaffold4252-augustus-gene-0.46, snap_masked-scaffold8235-abinit-gene-0.14, augustus_masked-scaffold6901-abinit-gene-0.2, maker-scaffold2456-snap-gene-0.30, maker-scaffold12706-snap-gene-0.58, maker-scaffold775-snap-gene-0.24, maker-scaffold6881-snap-gene-0.28,
maker-scaffold917-augustus-gene-1.23, maker-scaffold4272-snap-gene-0.34, snap_masked-scaffold9197-abinit-gene-0.13, maker-scaffold2556-snap-gene-0.14, maker-scaffold4341-augustus-gene-0.15, maker-scaffold3754-augustus-gene-0.41, maker-scaffold2533-snap-gene-0.30, maker-scaffold558-augustus-gene-0.23, maker-scaffold22-snap-gene-0.43, augustus_masked-scaffold7156-abinit-gene-1.4, maker-scaffold474-augustus-gene-0.33, maker-scaffold5913-snap-gene-1.47, maker-scaffold2638-snap-gene-2.33, maker-scaffold333-snap-gene-0.30, maker-scaffold457-snap-gene-0.30, maker-scaffold2029-augustus-gene-0.26, maker-scaffold4992-augustus-gene-0.31, maker-scaffold1875-augustus-gene-0.35, maker-scaffold5042-augustus-gene-0.45, maker-scaffold2675-snap-gene-0.37, maker-scaffold4159-snap-gene-0.21, maker-scaffold13011-augustus-gene-0.12, maker-scaffold2922-augustus-gene-2.40, maker-scaffold9001-augustus-gene-0.6, maker-scaffold610-snap-gene-0.49,
augustus_masked-scaffold10284-abinit-gene-0.2, maker-scaffold5550-snap-gene-1.43, maker-scaffold2940-snap-gene-1.20, maker-scaffold1418-augustus-gene-1.40, maker-scaffold1800-snap-gene-0.24, maker-scaffold2029-augustus-gene-0.23, maker-scaffold2532-augustus-gene-0.28, snap_masked-scaffold19828-abinit-gene-0.1, maker-scaffold118-snap-gene-0.26, maker-scaffold12108-snap-gene-0.4, maker-scaffold2301-snap-gene-0.46, maker-scaffold97-snap-gene-2.25, maker-scaffold2233-snap-gene-0.35, snap_masked-scaffold5486-abinit-gene-2.34, augustus_masked-scaffold50-abinit-gene-0.0, maker-scaffold11954-augustus-gene-0.17, maker-scaffold2028-snap-gene-1.35, snap_masked-scaffold306-abinit-gene-0.19, maker-scaffold2156-augustus-gene-0.30, maker-scaffold2386-snap-gene-1.38, maker-scaffold4663-augustus-gene-0.29, maker-scaffold13567-augustus-gene-0.16, maker-scaffold4511-augustus-gene-0.8, maker-scaffold5643-augustus-gene-1.31, maker-scaffold767-augustus-gene-0.24,
maker-scaffold3564-augustus-gene-0.28, maker-scaffold4151-augustus-gene-0.29, maker-scaffold9365-snap-gene-0.43, maker-scaffold2868-snap-gene-0.43, maker-scaffold683-snap-gene-0.60, maker-scaffold1951-augustus-gene-1.29, maker-scaffold1346-augustus-gene-4.16, maker-scaffold2641-snap-gene-1.36, maker-scaffold3140-snap-gene-0.34, maker-scaffold8800-augustus-gene-0.42, maker-scaffold1504-augustus-gene-0.27, maker-scaffold1851-snap-gene-0.37, snap_masked-scaffold3936-abinit-gene-0.15, maker-scaffold1092-snap-gene-1.41, maker-scaffold5160-snap-gene-0.51, maker-scaffold8250-snap-gene-0.19, maker-scaffold3665-snap-gene-0.34, snap_masked-scaffold2628-abinit-gene-1.28, maker-scaffold3685-snap-gene-0.38, maker-scaffold574-snap-gene-1.35, maker-scaffold1976-snap-gene-0.26, snap_masked-scaffold6918-abinit-gene-1.9, maker-scaffold202-snap-gene-3.44, maker-scaffold6768-augustus-gene-1.9, maker-scaffold3091-snap-gene-2.41,
maker-scaffold1471-snap-gene-0.27, maker-scaffold775-snap-gene-0.23, maker-scaffold1985-snap-gene-0.35, maker-scaffold2641-augustus-gene-0.22, maker-scaffold4106-snap-gene-2.42, snap_masked-scaffold15924-abinit-gene-0.7, augustus_masked-scaffold19685-abinit-gene-0.0, maker-scaffold2307-augustus-gene-1.37, maker-scaffold4603-snap-gene-0.34, maker-scaffold6985-augustus-gene-0.4, maker-scaffold1753-snap-gene-0.42, snap_masked-scaffold6777-abinit-gene-0.23, maker-scaffold36-augustus-gene-1.22, maker-scaffold2850-augustus-gene-1.12, maker-scaffold4136-augustus-gene-0.21, maker-scaffold38-snap-gene-0.30, snap_masked-scaffold5176-abinit-gene-0.5, maker-scaffold3091-snap-gene-2.40, maker-scaffold2975-snap-gene-2.38, maker-scaffold2212-augustus-gene-0.39, maker-scaffold12109-augustus-gene-0.10, maker-scaffold1026-snap-gene-0.25, snap_masked-scaffold1023-abinit-gene-0.18, maker-scaffold2598-augustus-gene-1.23, snap_masked-scaffold2796-abinit-gene-1.11

Regulon: maker-scaffold3578-augustus-gene-0.36 targets
